Organism: Olpidium bornovanus. Proteins placed by automatic annotation (unreviewed entries).

Other members. Genes: BJ554DRAFT_6034 (A0A8H8DL09)

Pathway: tricarboxylic acid cycle (carbohydrate metabolism) in Olpidium bornovanus.
